Organism: Zoogloea dura. Proteins placed by automatic annotation (unreviewed entries).

Member: UDP-N-acetylmuramate L-alanyl-gamma-D-glutamyl-meso-2,6-diaminoheptanedioate ligase (EC 6.3.2.45). Genes: mpl (HHL15_09150, A0A848G4J1)
  UDP-N-acetyl-alpha-D-muramate + L-alanyl-gamma-D-glutamyl-meso-2,6-diaminopimelate + ATP = UDP-N-acetyl-alpha-D-muramoyl-L-alanyl-gamma-D-glutamyl-meso-2,6-diaminopimelate + ADP + phosphate + H(+) [RHEA:29563]
Other members. Genes: nagZ (HHL15_03425, A0A848G141)

Pathway: peptidoglycan recycling (cell wall biogenesis) in Zoogloea dura.
